# Valine, leucine and isoleucine degradation - Candidatus Blochmanniella camponoti
KEGG pathway bhb00280
Organism: Candidatus Blochmanniella camponoti (Prokaryotes > Bacteria > Enterobacteria > Blochmanniella)
Genes are placed on KEGG's reference pathway by orthology. The organism may not use every step.
Class: Metabolism > Amino acid metabolism

## Reactions
- Enzyme N6-(dihydrolipoyl)lysine => Enzyme N6-(lipoyl)lysine. Enzyme N6-(dihydrolipoyl)lysine + NAD+ <=> Enzyme N6-(lipoyl)lysine + NADH + H+ (R07618, EC 1.8.1.4). Catalysed by dihydrolipoyl dehydrogenase: lpdA (M9394_02365).
